A KEGG organism pathway
Organism: Schaalia odontolytica (Prokaryotes > Bacteria > Actinomycetota > Schaalia)
Derived from the reference map by orthology, which does not show that the pathway is active here.

[Reaction sequence 1 (genes listed for only part of it)]
Step 1: Phosphoenolpyruvate + D-Erythrose 4-phosphate => 2-Dehydro-3-deoxy-D-arabino-heptonate 7-phosphate. Phosphoenolpyruvate + D-Erythrose 4-phosphate + H2O <=> 2-Dehydro-3-deoxy-D-arabino-heptonate 7-phosphate + Orthophosphate (R01826, EC 2.5.1.54). Catalysed by 3-deoxy-7-phosphoheptulonate synthase: FBF35_04590.
Step 2: 2-Dehydro-3-deoxy-D-arabino-heptonate 7-phosphate => 3-Dehydroquinate. 2-Dehydro-3-deoxy-D-arabino-heptonate 7-phosphate <=> 3-Dehydroquinate + Orthophosphate (R03083, EC 4.2.3.4). Catalysed by 3-dehydroquinate synthase: FBF35_05190.
Step 3: 3-Dehydroquinate <=> 3-Dehydroshikimate. 3-Dehydroquinate <=> 3-Dehydroshikimate + H2O (R03084, EC 4.2.1.10). Catalysed by 3-dehydroquinate dehydratase I: aroD (FBF35_03605).
Step 4: 3-Dehydroshikimate <=> Shikimate. Reaction R02413. No gene is listed for this step.
Step 5: Shikimate => Shikimate 3-phosphate. ATP + Shikimate <=> ADP + Shikimate 3-phosphate (R02412, EC 2.7.1.71). Catalysed by shikimate kinase: FBF35_05185, FBF35_05195.
Step 6: Shikimate 3-phosphate <=> 5-O-(1-Carboxyvinyl)-3-phosphoshikimate. Phosphoenolpyruvate + Shikimate 3-phosphate <=> Orthophosphate + 5-O-(1-Carboxyvinyl)-3-phosphoshikimate (R03460, EC 2.5.1.19). Catalysed by 3-phosphoshikimate 1-carboxyvinyltransferase: aroA (FBF35_03240).
Step 7: 5-O-(1-Carboxyvinyl)-3-phosphoshikimate => Chorismate. 5-O-(1-Carboxyvinyl)-3-phosphoshikimate <=> Chorismate + Orthophosphate (R01714, EC 4.2.3.5). Catalysed by chorismate synthase: aroC (FBF35_05180).

[Reaction sequence 2]
Step 1: Chorismate => Anthranilate. Chorismate + Ammonia <=> Anthranilate + Pyruvate + H2O (R00985, EC 4.1.3.27). Catalysed by anthranilate synthase component I: FBF35_05650. Alternatively: Chorismate + L-Glutamine <=> Anthranilate + Pyruvate + L-Glutamate (R00986, EC 4.1.3.27). Catalysed by anthranilate synthase component I: FBF35_05650.
Step 2: Anthranilate <=> N-(5-Phospho-D-ribosyl)anthranilate. N-(5-Phospho-D-ribosyl)anthranilate + Diphosphate <=> Anthranilate + 5-Phospho-alpha-D-ribose 1-diphosphate (R01073, EC 2.4.2.18). Catalysed by anthranilate phosphoribosyltransferase: trpD (FBF35_04570).
Step 3: N-(5-Phospho-D-ribosyl)anthranilate <=> 1-(2-Carboxyphenylamino)-1-deoxy-D-ribulose 5-phosphate (R03509, EC 5.3.1.24). Catalysed by phosphoribosyl isomerase A: FBF35_06470.
Step 4: 1-(2-Carboxyphenylamino)-1-deoxy-D-ribulose 5-phosphate <=> Indoleglycerol phosphate. 1-(2-Carboxyphenylamino)-1-deoxy-D-ribulose 5-phosphate <=> Indoleglycerol phosphate + CO2 + H2O (R03508, EC 4.1.1.48). Catalysed by indole-3-glycerol phosphate synthase: trpC (FBF35_05645).
Step 5: Indoleglycerol phosphate <=> L-Tryptophan. L-Serine + Indoleglycerol phosphate <=> L-Tryptophan + D-Glyceraldehyde 3-phosphate + H2O (R02722, EC 4.2.1.20). Catalysed by tryptophan synthase alpha chain: FBF35_05635; tryptophan synthase beta chain: trpB (FBF35_05640).

[Reaction sequence 3]
Step 1: Chorismate <=> Prephenate (R01715, EC 5.4.99.5). Catalysed by chorismate mutase: FBF35_03890.
Step 2: Prephenate => Phenylpyruvate. Prephenate <=> Phenylpyruvate + H2O + CO2 (R01373, EC 4.2.1.51). Catalysed by prephenate dehydratase: pheA (FBF35_10105).
Step 3: Phenylpyruvate <=> L-Phenylalanine. L-Phenylalanine + 2-Oxoglutarate <=> Phenylpyruvate + L-Glutamate (R00694, EC 2.6.1.1, 2.6.1.9). Catalysed by aspartate aminotransferase: FBF35_02155; histidinol-phosphate aminotransferase: hisC (FBF35_09975).

[Reaction sequence 4]
Step 1: Chorismate <=> Prephenate. Reaction R01715 (FBF35_03890), as in step 1 of reaction sequence 3.
Step 2: Prephenate <=> 3-(4-Hydroxyphenyl)pyruvate. Prephenate + NAD+ <=> 3-(4-Hydroxyphenyl)pyruvate + CO2 + NADH + H+ (R01728, EC 1.3.1.12). Catalysed by prephenate dehydrogenase: FBF35_05435.
Step 3: 3-(4-Hydroxyphenyl)pyruvate <=> L-Tyrosine. L-Tyrosine + 2-Oxoglutarate <=> 3-(4-Hydroxyphenyl)pyruvate + L-Glutamate (R00734, EC 2.6.1.1, 2.6.1.9). Catalysed by aspartate aminotransferase: FBF35_02155; histidinol-phosphate aminotransferase: hisC.

[Further reactions]
  L-Arogenate => L-Phenylalanine. L-Arogenate <=> L-Phenylalanine + H2O + CO2 (R00691, EC 4.2.1.51). Catalysed by prephenate dehydratase: pheA.
  Indoleglycerol phosphate <=> Indole. Indoleglycerol phosphate <=> Indole + D-Glyceraldehyde 3-phosphate (R02340, EC 4.2.1.20). Catalysed by tryptophan synthase alpha chain: FBF35_05635; tryptophan synthase beta chain: trpB.
  Indole => L-Tryptophan. L-Serine + Indole <=> L-Tryptophan + H2O (R00674, EC 4.2.1.20). Catalysed by tryptophan synthase alpha chain: FBF35_05635; tryptophan synthase beta chain: trpB.

This pathway is Phenylalanine, tyrosine and tryptophan biosynthesis - Schaalia odontolytica.
KEGG pathway soo00400
Class: Metabolism > Amino acid metabolism
